Flp/Tad pili in Lysinibacter HNR

Genome GCF_029760935.1 (Actinomycetota); 2 of 12 orthologous groups present.

- CpaA, Flp/Tad pilus assembly peptidase CpaA/TadV (COG4960): FrondiHNR_RS10350 (WP_279352690.1, 169 aa)
- CpaF, Flp/Tad pilus assembly ATPase CpaF/TadA (COG4962): FrondiHNR_RS11655 (WP_279352945.1, 331 aa)
Not found in this genome: CpaB (COG3745), CpaC (COG4964), CpaE (COG4963), Flp (COG3847), RcpB (COG6008), TadB (COG4965), TadC (COG2064), TadD (COG5010), TadE (COG4961), TadF (COG6007)
